One subsystem of EMBL GEMs Pseudarthrobacter sulfonivorans Ar51, a genome-scale metabolic model of Pseudarthrobacter sulfonivorans Ar51: 3 reactions and 6 genes.
The model file names no subsystems; reactions are grouped by the subsystem or pathway that their identifiers have in BiGG, VMH, KEGG or MetaCyc, so a group may be only a fragment of its pathway.

- ATP + Coenzyme A + Propionate (n-C3:0) => AMP + Propanoyl-CoA + Diphosphate in the cytosol. Acetyl-CoA synthase (propionate) (EC 6.2.1.17), encoded by WP_058932824.1 or WP_058932965.1.
- ATP + Bicarbonate + Propanoyl-CoA => ADP + H+ + (S)-Methylmalonyl-CoA + Phosphate in the cytosol. Propionyl-CoA carboxylase (EC 6.4.1.3), encoded by (WP_058929098.1 and WP_058929099.1) or (WP_058929098.1 and WP_058929592.1) or (WP_058929099.1 and WP_058929522.1).
- Coenzyme A + Nicotinamide adenine dinucleotide + (S)-Methylmalonate semialdehyde => CO2 + Nicotinamide adenine dinucleotide - reduced + Propanoyl-CoA in the cytosol. (S)-Methylmalonate semialdehyde:NAD+ oxidoreductase (CoA-propanoylating) (EC 1.2.1.27), no gene assigned.

Subsystem: Propanoate metabolism